RNA biosynthesis > RNA polymerase II-dependent transcription > transcription co-activation > MEDIATOR complex > tail module > component MED23
Oryza sativa Japonica Group, MapMan bin assignment (MapMan store resource 541)

Identifier: 15.3.4.4.3.7
Parent bin: RNA biosynthesis > RNA polymerase II-dependent transcription > transcription co-activation > MEDIATOR complex > tail module

Genes assigned to this bin (1):
- LOC4330633 (mediator of RNA polymerase II transcription subunit 23)
